Organism: Luteibaculum oceani. Proteins placed by automatic annotation (unreviewed entries).

Member: apolipoprotein N-acyltransferase (EC 2.3.1.269). Genes: lnt (FRX97_04465, A0A5C6VBG4)
  N-terminal S-1,2-diacyl-sn-glyceryl-L-cysteinyl-[lipoprotein] + a glycerophospholipid = N-acyl-S-1,2-diacyl-sn-glyceryl-L-cysteinyl-[lipoprotein] + a 2-acyl-sn-glycero-3-phospholipid + H(+) [RHEA:48228]

Pathway: lipoprotein biosynthesis (N-acyl transfer) (protein modification) in Luteibaculum oceani.
